Protein glycosylation in Modestobacter versicolor

Class: Protein modification. Proteins placed by automatic annotation (unreviewed entries).

Other members. Genes: DMO24_05720 (A0A323VTL4)
